Propanoate metabolism in Salmonella bongori serovar 44 z39 
Subsystem of AGORA2 Salmonella bongori serovar 44 z39 , a genome-scale metabolic model of Salmonella bongori serovar 44 z39 , version 2.01. It holds 11 reactions and 15 genes.

1. Acetoacetyl Coenzyme A:Acetate Coa-Transferase (AACOAT), EC 6.2.1.16
   Acetoacetate + ATP + CoA -> Acetoacetyl-CoA + AMP + Diphosphate  (cytosol)
   Genes: unknown gene and Z005_RS06360

2. Methylmalonyl-CoA mutase (MMM2r), EC 5.4.99.2
   Succinyl-CoA <-> (R)-methylmalonyl-CoA(5-)  (cytosol)
   Genes: Z005_RS16230

3. 2-Oxobutanoate formate lyase (OBTFL), EC 2.3.1.54
   2-Oxobutanoate + CoA -> Formate + Propanoyl-CoA  (cytosol)
   Genes: (Z005_RS17790 or Z005_RS00720 or Z005_RS08775) or Z005_RS00720

4. 2-Methylcitrate Synthase (MCITS), EC 2.3.3.5
   H2O + Oxaloacetate + Propanoyl-CoA -> 2-methylcitrate(3-) + CoA + H+  (cytosol)
   Genes: Z005_RS18315

5. 2-methylcitrate dehydratase (MCITD), EC 4.2.1.79
   2-methylcitrate(3-) -> (Z)-but-2-ene-1,2,3-tricarboxylate + H2O  (cytosol)
   Genes: Z005_RS18310

6. 2-Methylisocitrate Dehydratase (MICITDr), EC 4.2.1.99
   (Z)-but-2-ene-1,2,3-tricarboxylate + H2O <-> (2S,3R)-3-hydroxybutane-1,2,3-tricarboxylate  (cytosol)
   Genes: Z005_RS03750 or Z005_RS05800

7. methylisocitrate lyase (MCITL2), EC 4.1.3.30
   (2S,3R)-3-hydroxybutane-1,2,3-tricarboxylate <-> Pyruvate + Succinate  (cytosol)
   Genes: Z005_RS18320

8. Phosphate acetyltransferase (PTA2), EC 2.3.1.8
   phosphate + Propanoyl-CoA -> CoA + Propanoyl phosphate  (cytosol)
   Genes: Z005_RS17010

9. Propionate kinase (PPAKr), EC 2.7.2.1
   ADP + Propanoyl phosphate <-> ATP + Propionate  (cytosol)
   Genes: (Z005_RS17015 or Z005_RS00715) or Z005_RS00715

10. Acetate Coenzyme A Ligase (ADP-Forming) (ACCOAL), EC 6.2.1.13
   ATP + CoA + Propionate -> ADP + phosphate + Propanoyl-CoA  (cytosol)
   Genes: Z005_RS19090 and Z005_RS18305

11. Acetyl Coenzyme A Synthase (Propionate) (ACS2), EC 6.2.1.17
   ATP + CoA + Propionate -> AMP + Propanoyl-CoA + Diphosphate  (cytosol)
   Genes: Z005_RS18305